AMP biosynthesis via salvage pathway in Apostichopus japonicus

Class: Purine metabolism. Proteins placed by automatic annotation (unreviewed entries).

Sub-pathway: AMP from adenosine
Step 1 of 1: adenosine kinase (EC 2.7.1.20). Genes: BSL78_25629 (A0A2G8JP92), BSL78_25628 (A0A2G8JPB6)
  adenosine + ATP = AMP + ADP + H(+) [RHEA:20824]
